D-ribose degradation in Bombus bifarius

Class: Carbohydrate metabolism. Proteins placed by automatic annotation (unreviewed entries).

Sub-pathway: D-ribose 5-phosphate from beta-D-ribopyranose
Step 2 of 2: ribokinase (EC 2.7.1.15). Genes: LOC117205157 (A0A6P8LUV3)
  D-ribose + ATP = D-ribose 5-phosphate + ADP + H(+) [RHEA:13697]
